L-arginine degradation via ADI pathway in Vibrio pectenicida

Class: Amino-acid degradation. Proteins placed by automatic annotation (unreviewed entries).

Sub-pathway: carbamoyl phosphate from L-arginine
Step 1 of 2: arginine deiminase (EC 3.5.3.6). Genes: arcA (EJA03_03945, A0A3R9FNW1), arcA (EJA03_11220, A0A3R9FP60)
  L-arginine + H2O = L-citrulline + NH4(+) [RHEA:19597]
